# HSPA1B
Organism: Equus caballus

Receptors in cell-cell communication lists:
LRP1: listed by ConnectomeDB2025; inferred from the human pair; PMID 11290339
TLR2 (Toll-like receptor 2): listed by ConnectomeDB2025; inferred from the human pair; PMID 22528050
TLR4 (Toll-like receptor 4): listed by ConnectomeDB2025; inferred from the human pair; PMID 22528050